Organism: Streptomyces zhaozhouensis. Proteins placed by automatic annotation (unreviewed entries).

Sub-pathway: NH(3) and pyruvate from L-alanine
Step 1 of 1: alanine dehydrogenase (EC 1.4.1.1). Genes: SAMN06297387_103422 (A0A286DTD1)
  L-alanine + NAD(+) + H2O = pyruvate + NH4(+) + NADH + H(+) [RHEA:18405]

Pathway: L-alanine degradation via dehydrogenase pathway (amino-acid degradation) in Streptomyces zhaozhouensis.
